Tryptophan metabolism - Corynebacterium uterequi
KEGG pathway cut00380
Organism: Corynebacterium uterequi (Prokaryotes > Bacteria > Actinomycetota > Corynebacterium)
Projected from a reference pathway through KEGG orthologs, so not all of it need apply to this organism.
Class: Metabolism > Amino acid metabolism

Reactions
- 3-Hydroxyanthranilate => Cinnavalininate. 2 3-Hydroxyanthranilate + 4 Oxygen <=> Cinnavalininate + 2 Superoxide + 2 Hydrogen peroxide + 2 H+ (R02670, EC 1.11.1.6). Catalysed by catalase: katA (CUTER_00755).
- (Indol-3-yl)acetamide => Indole-3-acetate. (Indol-3-yl)acetamide + H2O <=> Indole-3-acetate + Ammonia (R03096, EC 3.5.1.4). Catalysed by amidase: CUTER_01710, CUTER_10665.
- 2-Oxoadipate => Glutaryl-CoA. 2-Oxoadipate + CoA + NAD+ <=> Glutaryl-CoA + CO2 + NADH + H+ (R01933, EC 1.2.1.-). Catalysed by dihydrolipoyl dehydrogenase: lpd (CUTER_01105).
